Cell wall organisation > lignin > monolignol biosynthesis > cinnamyl-alcohol dehydrogenase
Manihot esculenta, MapMan bin assignment (MapMan store resource 540)

Identifier: 21.6.1.8
Parent bin: Cell wall organisation > lignin > monolignol biosynthesis

Genes assigned to this bin (3):
- LOC110625253 (probable cinnamyl alcohol dehydrogenase 1)
- LOC110629804 (probable cinnamyl alcohol dehydrogenase)
- manes.s027400
